Organism: Aegilops tauschii
Source: MapMan bin assignment (PLAZA 5.0)

Genes assigned to this bin (1):
- AET1Gv20452600

MapMan bin: Cell cycle organisation > DNA replication > maturation > DNA ligase (LIG1)
Identifier: 13.2.4.3
Parent bin: Cell cycle organisation > DNA replication > maturation
